L-isoleucine biosynthesis in Mucilaginibacter psychrotolerans

Class: Amino-acid biosynthesis. Proteins placed by automatic annotation (unreviewed entries).

Sub-pathway: 2-oxobutanoate from L-threonine
Step 1 of 1: threonine ammonia-lyase (EC 4.3.1.19). Genes: ilvA (E2R66_00670, A0A4Y8SNQ6)
  L-threonine = 2-oxobutanoate + NH4(+) [RHEA:22108]

Sub-pathway: L-isoleucine from 2-oxobutanoate
Step 1 of 4: acetolactate synthase (EC 2.2.1.6). Genes: ilvB (E2R66_00625, A0A4Y8SQQ7), ilvN (E2R66_00630, A0A4Y8SRX9)
  2 pyruvate + H(+) = (2S)-2-acetolactate + CO2 [RHEA:25249]
Step 3 of 4: dihydroxy-acid dehydratase (EC 4.2.1.9). Genes: ilvD (E2R66_00620, A0A4Y8SQW3)
  (2R,3R)-2,3-dihydroxy-3-methylpentanoate = (S)-3-methyl-2-oxopentanoate + H2O [RHEA:27694]
  (2R)-2,3-dihydroxy-3-methylbutanoate = 3-methyl-2-oxobutanoate + H2O [RHEA:24809]
Step 4 of 4: branched-chain-amino-acid transaminase (EC 2.6.1.42). Genes: E2R66_19565 (A0A4Y8S9Q2)
  L-isoleucine + 2-oxoglutarate = (S)-3-methyl-2-oxopentanoate + L-glutamate [RHEA:24801]
  L-valine + 2-oxoglutarate = 3-methyl-2-oxobutanoate + L-glutamate [RHEA:24813]
  L-leucine + 2-oxoglutarate = 4-methyl-2-oxopentanoate + L-glutamate [RHEA:18321]

Not placed at a step:
Other members. Genes: ilvC (E2R66_00635, A0A4Y8SQ99)
